Tetrahydrofolate interconversion in Anaerococcus lactolyticus ATCC 51172

Class: One-carbon metabolism. Proteins placed by automatic annotation (unreviewed entries).

Member: formate--tetrahydrofolate ligase (EC 6.3.4.3). Genes: fhs (HMPREF0072_2057, C2BI87)
  (6S)-5,6,7,8-tetrahydrofolate + formate + ATP = (6R)-10-formyltetrahydrofolate + ADP + phosphate [RHEA:20221]
